A KEGG organism pathway
Organism: Thermococcus litoralis (Prokaryotes > Archaea > Methanobacteriota > Thermococcus)
Derived from the reference map by orthology, which does not show that the pathway is active here.

[Reactions]
  5-Oxoproline => L-Glutamate. ATP + 5-Oxoproline + 2 H2O <=> ADP + Orthophosphate + L-Glutamate (R00251, EC 3.5.2.9). Catalysed by 5-oxoprolinase (ATP-hydrolysing) subunit A: OCC_04887.
  NADPH + Glutathione disulfide => NADP+ + Glutathione. 2 Glutathione + NADP+ <=> Glutathione disulfide + NADPH + H+ (R00115, EC 1.8.1.7). Catalysed by glutathione reductase (NADPH): OCC_12046.
  Putrescine => Spermidine. S-Adenosylmethioninamine + Putrescine <=> 5'-Methylthioadenosine + Spermidine (R01920, EC 2.5.1.16). Catalysed by spermidine synthase: OCC_02482.
  Cadaverine => Aminopropylcadaverine. S-Adenosylmethioninamine + Cadaverine <=> 5'-Methylthioadenosine + Aminopropylcadaverine (R08359, EC 2.5.1.16). Catalysed by spermidine synthase: OCC_02482.

This pathway is Glutathione metabolism - Thermococcus litoralis.
KEGG pathway tlt00480
Class: Metabolism > Metabolism of other amino acids
